Organism: Escherichia coli CFT073. Proteins placed by automatic annotation (unreviewed entries).

Member: long-chain-acyl-CoA dehydrogenase (EC 1.3.8.8); medium-chain acyl-CoA dehydrogenase (EC 1.3.8.7). Genes: yafH (c0371, A0A0H2V4J9)
  a long-chain 2,3-saturated fatty acyl-CoA + oxidized [electron-transfer flavoprotein] + H(+) = a long-chain (2E)-enoyl-CoA + reduced [electron-transfer flavoprotein] [RHEA:17721]
  a medium-chain 2,3-saturated fatty acyl-CoA + oxidized [electron-transfer flavoprotein] + H(+) = a medium-chain (2E)-enoyl-CoA + reduced [electron-transfer flavoprotein] [RHEA:14477]

Pathway: fatty acid beta-oxidation (lipid metabolism) in Escherichia coli CFT073.
